Organism: Beta vulgaris subsp. vulgaris
Source: MapMan bin assignment (MapMan store resource 534)

Chalcone synthase activity (8):
bv1_018740_qrnh, bv1_018750_wmqt, bv1_018760_ejxc, bv1_018770_zsda, bv6_148540_kkkj, bv6_151690_pgae, bv6_152260_oprd, bv9_210980_izsj

MapMan bin: Secondary metabolism > phenolics > flavonoid biosynthesis > chalcones
Identifier: 9.2.2.2
Parent bin: Secondary metabolism > phenolics > flavonoid biosynthesis
Child terms with annotated genes: Secondary metabolism > phenolics > flavonoid biosynthesis > chalcones > chalcone synthase activity (8)
